# O-Antigen nucleotide sugar biosynthesis - Paralysiella testudinis
KEGG pathway ptes00541
Organism: Paralysiella testudinis (Prokaryotes > Bacteria > Betaproteobacteria > Paralysiella)
Genes are placed on KEGG's reference pathway by orthology. The organism may not use every step.
Class: Metabolism > Glycan biosynthesis and metabolism

dTDP-L-Rha biosynthesis, Glc-1P => dTDP-L-Rha (module M00793, complete in this genome)
(1) D-Glucose 1-phosphate => dTDP-glucose. dTTP + D-Glucose 1-phosphate <=> Diphosphate + dTDP-glucose (R02328, EC 2.7.7.24). Catalysed by glucose-1-phosphate thymidylyltransferase: rfbA (JQU52_00520).
(2) dTDP-glucose => dTDP-4-oxo-6-deoxy-D-glucose. dTDP-glucose <=> dTDP-4-oxo-6-deoxy-D-glucose + H2O (R06513, EC 4.2.1.46). Catalysed by dTDP-glucose 4,6-dehydratase: rfbB (JQU52_00515).
(3) dTDP-4-oxo-6-deoxy-D-glucose <=> dTDP-4-dehydro-beta-L-rhamnose (R06514, EC 5.1.3.13). Catalysed by dTDP-4-dehydrorhamnose 3,5-epimerase: rfbC (JQU52_00525).
(4) dTDP-4-dehydro-beta-L-rhamnose => dTDP-L-rhamnose. dTDP-L-rhamnose + NADP+ <=> dTDP-4-dehydro-beta-L-rhamnose + NADPH + H+ (R02777, EC 1.1.1.133). Catalysed by dTDP-4-dehydrorhamnose reductase: rfbD (JQU52_10460).

UDP-ManNAc3NAcA biosynthesis, UDP-GlcNAc => UDP-ManNAc3NAcA (module M01035, partly present)
(1) UDP-N-acetyl-alpha-D-glucosamine => UDP-N-acetyl-2-amino-2-deoxy-D-glucuronate. UDP-N-acetyl-alpha-D-glucosamine + 2 NAD+ + H2O <=> UDP-N-acetyl-2-amino-2-deoxy-D-glucuronate + 2 NADH + 2 H+ (R00421, EC 1.1.1.136). Catalysed by UDP-N-acetyl-D-glucosamine dehydrogenase: JQU52_03220.
(2) UDP-N-acetyl-2-amino-2-deoxy-D-glucuronate => UDP-2-acetamido-2-deoxy-alpha-D-ribo-hex-3-uluronate. UDP-N-acetyl-2-amino-2-deoxy-D-glucuronate + NAD+ <=> UDP-2-acetamido-2-deoxy-alpha-D-ribo-hex-3-uluronate + NADH + H+ (R10140, EC 1.1.1.335). Catalysed by UDP-N-acetyl-2-amino-2-deoxyglucuronate dehydrogenase: JQU52_03225.
(3) UDP-2-acetamido-2-deoxy-alpha-D-ribo-hex-3-uluronate => UDP-2-acetamido-3-amino-2,3-dideoxy-alpha-D-glucuronate. UDP-2-acetamido-2-deoxy-alpha-D-ribo-hex-3-uluronate + L-Glutamate <=> UDP-2-acetamido-3-amino-2,3-dideoxy-alpha-D-glucuronate + 2-Oxoglutarate (R10141, EC 2.6.1.98). Catalysed by UDP-2-acetamido-2-deoxy-ribo-hexuluronate aminotransferase: JQU52_03235.
(4) UDP-2-acetamido-3-amino-2,3-dideoxy-alpha-D-glucuronate => UDP-2,3-diacetamido-2,3-dideoxy-alpha-D-glucuronate. Acetyl-CoA + UDP-2-acetamido-3-amino-2,3-dideoxy-alpha-D-glucuronate <=> CoA + UDP-2,3-diacetamido-2,3-dideoxy-alpha-D-glucuronate (R10100, EC 2.3.1.201). Catalysed by UDP-2-acetamido-3-amino-2,3-dideoxy-glucuronate N-acetyltransferase: JQU52_03230.
(5) UDP-2,3-diacetamido-2,3-dideoxy-alpha-D-glucuronate => UDP-2,3-diacetamido-2,3-dideoxy-alpha-D-mannuronate. Reaction R09600. No gene is listed for this step.

Further reactions
UDP-N-acetyl-alpha-D-glucosamine => UDP-2-acetamido-4-dehydro-2,6-dideoxyglucose. UDP-N-acetyl-alpha-D-glucosamine <=> UDP-2-acetamido-4-dehydro-2,6-dideoxyglucose + H2O (R10266, EC 4.2.1.135). Catalysed by UDP-N-acetylglucosamine 4,6-dehydratase: JQU52_03290.
UDP-glucose => UDP-glucuronate. UDP-glucose + H2O + 2 NAD+ <=> UDP-glucuronate + 2 NADH + 2 H+ (R00286, EC 1.1.1.22). Catalysed by UDPglucose 6-dehydrogenase: JQU52_03030.
CDP-4-dehydro-6-deoxy-D-glucose => CDP-4-dehydro-3,6-dideoxy-D-glucose. CDP-4-dehydro-3,6-dideoxy-D-glucose + NAD+ + H2O <=> CDP-4-dehydro-6-deoxy-D-glucose + NADH + H+ (R03391, EC 1.17.1.1). Catalysed by CDP-4-dehydro-6-deoxyglucose reductase, E3: JQU52_09385.
CDP-4-dehydro-6-deoxy-D-glucose => CDP-4-dehydro-3,6-dideoxy-D-glucose. CDP-4-dehydro-3,6-dideoxy-D-glucose + NADP+ + H2O <=> CDP-4-dehydro-6-deoxy-D-glucose + NADPH + H+ (R03392, EC 1.17.1.1). Catalysed by CDP-4-dehydro-6-deoxyglucose reductase, E3: JQU52_09385.
UDP-N-acetyl-alpha-D-glucosamine <=> UDP-N-acetyl-D-mannosamine (R00420, EC 5.1.3.14). Catalysed by UDP-N-acetylglucosamine 2-epimerase (non-hydrolysing): wecB (JQU52_03255).
D-Glucose 1-phosphate <=> UDP-glucose. UTP + D-Glucose 1-phosphate <=> Diphosphate + UDP-glucose (R00289, EC 2.7.7.9). Catalysed by UTP--glucose-1-phosphate uridylyltransferase: galU (JQU52_05870).
N-Acetyl-alpha-D-glucosamine 1-phosphate => UDP-N-acetyl-alpha-D-glucosamine. UTP + N-Acetyl-alpha-D-glucosamine 1-phosphate <=> Diphosphate + UDP-N-acetyl-alpha-D-glucosamine (R00416, EC 2.7.7.23). Catalysed by bifunctional UDP-N-acetylglucosamine pyrophosphorylase / glucosamine-1-phosphate N-acetyltransferase: glmU (JQU52_05125).

Other genes on the map
galE (JQU52_10465): UDP-glucose 4-epimerase GalE [K01784; EC 5.1.3.2]
glf (JQU52_01410): UDP-galactopyranose mutase [K01854; EC 5.4.99.9]

Modules complete in this genome
CMP-KDO biosynthesis, ribulose-5P => CMP-KDO (M00063)
dTDP-L-Rha biosynthesis, Glc-1P => dTDP-L-Rha (M00793)
